Organism: Sequoiadendron giganteum
Source: MapMan bin assignment (PLAZA 5.0)

Genes assigned to this bin (1):
- SEGI_39705

MapMan bin: DNA damage response > nucleotide excision repair (NER) > DNA repair endonuclease (XPG)
Identifier: 14.6.5
Parent bin: DNA damage response > nucleotide excision repair (NER)
